Organism: Solanum lycopersicum
Source: MapMan bin assignment (MapMan store resource 539)

Genes assigned to this bin (3):
- LOC101245716 (galactan beta-1,4-galactosyltransferase GALS3)
- LOC101259294 (galactan beta-1,4-galactosyltransferase GALS3)
- Solyc04g082950

MapMan bin: Cell wall organisation > pectin > rhamnogalacturonan I > biosynthesis > beta-1,4-galactosyltransferase (GALS)
Identifier: 21.3.2.1.3
Parent bin: Cell wall organisation > pectin > rhamnogalacturonan I > biosynthesis
